Organism: Dioscorea dumetorum
Source: MapMan bin assignment (PLAZA 5.0)

Genes assigned to this bin (1):
- DDU914G0269

MapMan bin: Protein homeostasis > ubiquitin-proteasome system > ubiquitin-fold protein conjugation > UFM conjugation > UFM-conjugation E2 protein
Identifier: 19.2.2.6.3
Parent bin: Protein homeostasis > ubiquitin-proteasome system > ubiquitin-fold protein conjugation > UFM conjugation
